Organism: Gossypium hirsutum
Source: MapMan bin assignment (PLAZA 5.0)

Nicotinate N-methyltransferase (2):
Gohir.D04G107400, Gohir.A04G069100

MapMan bin: Coenzyme metabolism > NAD/NADP biosynthesis > NAD homeostasis
Identifier: 7.9.6
Parent bin: Coenzyme metabolism > NAD/NADP biosynthesis
Child terms with annotated genes: Coenzyme metabolism > NAD/NADP biosynthesis > NAD homeostasis > nicotinate N-methyltransferase (2)
